Siroheme biosynthesis in Terrihabitans soli

Class: Porphyrin-containing compound metabolism. Proteins placed by automatic annotation (unreviewed entries).

Sub-pathway: sirohydrochlorin from precorrin-2
Step 1 of 1: precorrin-2 dehydrogenase (EC 1.3.1.76). Genes: IZ6_25890 (A0A6S6QMY0)
  precorrin-2 + NAD(+) = sirohydrochlorin + NADH + 2 H(+) [RHEA:15613]
